DTTP biosynthesis in Pseudoxanthomonas suwonensis

Class: Pyrimidine metabolism. Proteins placed by automatic annotation (unreviewed entries).

Member: thymidylate synthase (EC 2.1.1.45). Genes: thyA (WQ53_04380, A0A0E3Z0L8)
  dUMP + (6R)-5,10-methylene-5,6,7,8-tetrahydrofolate = 7,8-dihydrofolate + dTMP [RHEA:12104]
